Reactions with no subsystem in Pseudoruegeria sabulilitoris GJMS 35
Subsystem of EMBL GEMs Pseudoruegeria sabulilitoris GJMS 35, a genome-scale metabolic model of Pseudoruegeria sabulilitoris GJMS 35. It holds 24 reactions and 21 genes.

1. Alcohol dehydrogenase (propanol), EC 1.1.1.202
   NAD+ + 1-Propanol <-> H+ + NADH + Propanal  (cytosol)
   Genes: WP_068310133.1

2. Arsenate reductase (thioredoxin), EC 1.20.4.4
   Arsenate + Reduced thioredoxin -> Arsenite + H2O + Oxidized thioredoxin  (cytosol)
   Genes: WP_068313335.1

3. Cystathionine b synthase
   L-Homocysteine + L-Serine -> H2O + L Cystathionine  (cytosol)

4. Cystathionine g lyase
   H2O + L Cystathionine -> 2-Oxobutanoate + L-Cysteine + Ammonium  (cytosol)
   Genes: WP_068311188.1

5. SCYSSL
   2 Reduced glutathione + S-Sulfo-L-cysteine <-> L-Cysteine + Oxidized glutathione + H+ + Sulfite  (cytosol)

6. Biomass reaction
   0.000215957 10-Formyltetrahydrofolate + 0.497466 L-Alanine + 0.000215957 S-Adenosyl-L-methionine + 0.286451 L-Arginine + 0.233442 L-Asparagine + 0.233442 L-Aspartate + 52.4155 ATP + 0.00504062 Calcium + 0.00504062 Chloride + 0.000557809 CoA + 9.68419e-05 Co2+ + 0.129292 CTP + 0.000686609 Cu2+ + 0.0886878 L-Cysteine + 0.0253397 DATP + 0.0261638 DCTP + 0.0261638 DGTP + 0.0253397 DTTP + 0.000215957 FAD + 0.00650293 Fe2+ + 0.00756142 Fe3+ + 0.254849 L-Glutamine + 0.254849 L-Glutamate + 0.59329 Glycine + 0.208303 GTP + 47.0666 H2O + 0.0917461 L-Histidine + 0.281354 L-Isoleucine + 0.189029 Potassium + 0.436303 L-Leucine + 0.332324 L-Lysine + 0.148832 L-Methionine + 0.00840103 Magnesium + 0.000215957 5,10-Methylenetetrahydrofolate + 0.000669178 Mn2+ + 9.68419e-05 Menaquinol 8 + 0.00177318 NAD+ + 0.000432883 NADP+ + 0.179414 L-Phenylalanine + 0.214074 L-Proline + 0.000215957 Pyridoxal 5'-phosphate + 0.000215957 Riboflavin + 0.208977 L-Serine + 0.004201 Sulfate + 0.000215957 5,6,7,8-Tetrahydrofolate + 0.000215957 Thiamine diphosphate + 0.245675 L-Threonine + 0.0550478 L-Tryptophan + 0.133541 L-Tyrosine + 0.0968419 Undecaprenyl-diphospho-N-acetylmuramoyl-(N-acetylglucosamine)-L-ala-D-glu-meso-2,6-diaminopimeloyl-D-ala-D-ala + 0.139553 UTP + 0.409798 L-Valine + 0.000330231 Zinc -> 52.2462 ADP + 52.2462 H+ + 52.242 Phosphate + 0.749462 Diphosphate  (cytosol)

7. 3 hydroxyacyl CoA dehydratase  3 hydroxydodecanoyl CoA
   (S)-3-Hydroxydodecanoyl-CoA <-> H2O + Trans Dodec 2 enoyl CoA  (cytosol)
   Genes: WP_068309997.1 or WP_068314214.1

8. NAD(P)H-flavin oxidoreductase, EC 1.5.1.39
   Reduced FMN + NADP+ -> FMN + H+ + NADPH  (cytosol)
   Genes: WP_068307214.1

9. Glutaredoxin reductase, EC 1.8.4.2
   Glutaredoxin (oxidized) + 2 Reduced glutathione -> Glutaredoxin (reduced) + Oxidized glutathione  (cytosol)
   Genes: WP_068307928.1

10. 3 hydroxyacyl CoA dehydrogenase  acetoacetyl CoA
   Acetoacetyl-CoA + H+ + NADH <-> NAD+ + S 3 Hydroxybutyryl CoA  (cytosol)
   Genes: WP_068310713.1

11. 3 hydroxyacyl CoA dehydratase  3 hydroxybutanoyl CoA
   S 3 Hydroxybutyryl CoA <-> Crotonoyl-CoA + H2O  (cytosol)
   Genes: WP_068309997.1 or WP_068314214.1

12. IMP cyclohydrolase, EC 3.5.4.10
   5-Formamido-1-(5-phospho-D-ribosyl)imidazole-4-carboxamide -> H2O + IMP  (cytosol)
   Genes: WP_068313119.1

13. Acetohydroxy acid isomeroreductase, EC 1.1.1.86
   (S)-2-Acetolactate + H+ + NADPH -> (R)-2,3-Dihydroxy-3-methylbutanoate + NADP+  (cytosol)
   Genes: WP_068310779.1

14. 3-ketoacyl-CoA thiolase, EC 2.3.1.9
   3-Oxohexanoyl-CoA + CoA -> Acetyl-CoA + Butanoyl-CoA  (cytosol)
   Genes: WP_068312069.1

15. Hydroxymethylglutaryl CoA synthase (ir), EC 2.3.3.10
   Acetoacetyl-CoA + Acetyl-CoA + H2O -> CoA + H+ + Hydroxymethylglutaryl CoA  (cytosol)

16. Pyruvate synthase
   CoA + Pyruvate + Ferredoxin (oxidized form 4:2) <-> Acetyl-CoA + CO2 + H+ + Ferredoxin (reduced form 4:2)  (cytosol)
   Genes: WP_068315181.1

17. Ferredoxin : nadp reductase
   H+ + NADH + 2 NADP+ + Ferredoxin (reduced form 4:2) -> NAD+ + 2 NADPH + Ferredoxin (oxidized form 4:2)  (cytosol)
   Genes: WP_068312294.1

18. Acetaldehyde:ferredoxin oxidoreductase
   Acetaldehyde + H2O + Ferredoxin (oxidized form 4:2) -> Acetate + 3 H+ + Ferredoxin (reduced form 4:2)  (cytosol)
   Genes: WP_068311703.1

19. NADH oxidase, EC 1.6.3.3
   H+ + NADH + O2 -> Hydrogen peroxide + NAD+  (cytosol)
   Genes: WP_068308274.1 and WP_068316170.1

20. Phosphoglucosamine mutase, EC 5.4.2.10
   D-Glucosamine 6-phosphate -> D-Glucosamine 1-phosphate  (cytosol)
   Genes: WP_068318491.1

21. Phosphoglycerate kinase
   3-Phospho-D-glyceroyl phosphate + ADP <-> 3-Phospho-D-glycerate + ATP  (cytosol)
   Genes: WP_068309175.1

22. Phosphoglycerate mutase, EC 5.4.2.12
   3-Phospho-D-glycerate <-> D-Glycerate 2-phosphate  (cytosol)
   Genes: WP_068313521.1

23. Succinyldiaminopimelate transaminase, EC 2.6.1.17
   L-Glutamate + N-Succinyl-2-L-amino-6-oxoheptanedioate -> 2-Oxoglutarate + N-Succinyl-LL-2,6-diaminoheptanedioate  (cytosol)
   Genes: WP_068312478.1

24. Xylose isomerase, EC 5.3.1.5
   D-Fructose -> D-Glucose  (cytosol)
   Genes: WP_068314701.1